Heme A biosynthesis in Thermaerobacillus caldiproteolyticus

Class: Porphyrin-containing compound metabolism. Proteins placed by automatic annotation (unreviewed entries).

Sub-pathway: heme A from heme O
Step 1 of 1: heme a synthase (EC 1.17.99.9). Genes: ctaA (HNR31_000895, A0A7V9Z571)
  Fe(II)-heme o + 2 A + H2O = Fe(II)-heme a + 2 AH2 [RHEA:63388]
